Protoporphyrin-IX biosynthesis in Halobacillus faecis

Class: Porphyrin-containing compound metabolism. Proteins placed by automatic annotation (unreviewed entries).

Sub-pathway: 5-aminolevulinate from L-glutamyl-tRNA(Glu)
Step 1 of 2: glutamyl-tRNA reductase (EC 1.2.1.70). Genes: hemA (HFA01_01580, A0A511WL78)
  (S)-4-amino-5-oxopentanoate + tRNA(Glu) + NADP(+) = L-glutamyl-tRNA(Glu) + NADPH + H(+) [RHEA:12344]
Step 2 of 2: glutamate-1-semialdehyde 2,1-aminomutase (EC 5.4.3.8). Genes: hemL (HFA01_01630, A0A511WN04), gsaB (HFA01_36410, A0A511WW92)
  (S)-4-amino-5-oxopentanoate = 5-aminolevulinate [RHEA:14265]

Sub-pathway: coproporphyrinogen-III from 5-aminolevulinate
Step 1 of 4: porphobilinogen synthase (EC 4.2.1.24). Genes: HFA01_01620 (A0A511WL86)
  2 5-aminolevulinate = porphobilinogen + 2 H2O + H(+) [RHEA:24064]
Step 3 of 4: uroporphyrinogen-III synthase (EC 4.2.1.75). Genes: hemD (HFA01_01610, A0A511WLA7)
  hydroxymethylbilane = uroporphyrinogen III + H2O [RHEA:18965]
Step 4 of 4: uroporphyrinogen decarboxylase (EC 4.1.1.37). Genes: hemE (HFA01_12290, A0A511WPK1)
  uroporphyrinogen III + 4 H(+) = coproporphyrinogen III + 4 CO2 [RHEA:19865]
